# Protein homeostasis > ubiquitin-proteasome system > membrane-associated protein degradation > ER-associated protein degradation (ERAD) > substrate processing > ubiquitin-binding adaptor (UFD3)

Organism: Trochodendron aralioides
Source: MapMan bin assignment (PLAZA 5.0)

Genes assigned to this bin (1):
- TAR628G0908

Identifier: 19.2.4.2.3.2
Parent bin: Protein homeostasis > ubiquitin-proteasome system > membrane-associated protein degradation > ER-associated protein degradation (ERAD) > substrate processing
